Solute transport > carrier-mediated transport > MPC pyruvate carrier complex > component MPC1
Allium sativum, MapMan bin assignment (PLAZA 5.0)

Identifier: 24.2.22.1
Parent bin: Solute transport > carrier-mediated transport > MPC pyruvate carrier complex

Genes assigned to this bin (2):
- Asa8G02769
- Asa1G00114
